Complex: Predicted complex C8G-SEC24B
Organism: Homo sapiens
Complex Portal accession: CPX-23507

Components:
SEC24B (Protein transport protein Sec24B, UniProt O95487)
C8G (Complement component C8 gamma chain, UniProt P07360)

hu.MAP: huMAP3_04806.1
Evidence: machine learning method evidence used in automatic assertion (ECO:0008004)